# Redox homeostasis > thiol-based redox regulation > thioredoxin activities > Y-type thioredoxin

Organism: Arabidopsis thaliana
Source: MapMan bin assignment (MapMan store resource 532)

Genes assigned to this bin (2):
- ty2 (thioredoxin Y2)
- TY1 (thioredoxin Y1)

Identifier: 10.4.3.6
Parent bin: Redox homeostasis > thiol-based redox regulation > thioredoxin activities
